XMP biosynthesis via de novo pathway in Phocaeicola salanitronis DSM 18170

Class: Purine metabolism. Proteins placed by automatic annotation (unreviewed entries).

Sub-pathway: XMP from IMP
Step 1 of 1: IMP dehydrogenase (EC 1.1.1.205). Genes: guaB (Bacsa_2961, F0R225)
  IMP + NAD(+) + H2O = XMP + NADH + H(+) [RHEA:11708]
